MapMan bin: Chromatin organisation > nucleosome remodeling > INO80 chromatin remodeling complex
Species: Petunia axillaris
Database: MapMan bin assignment (PLAZA 5.0)
Identifier: 12.4.3
Parent bin: Chromatin organisation > nucleosome remodeling
Child terms with annotated genes: Chromatin organisation > nucleosome remodeling > INO80 chromatin remodeling complex > ATPase component Ino80 (1); Chromatin organisation > nucleosome remodeling > INO80 chromatin remodeling complex > component ARP5 (3); Chromatin organisation > nucleosome remodeling > INO80 chromatin remodeling complex > component ARP8 (1); Chromatin organisation > nucleosome remodeling > INO80 chromatin remodeling complex > component IES6 (1); Chromatin organisation > nucleosome remodeling > INO80 chromatin remodeling complex > component IES2 (3)

Chromatin organisation > nucleosome remodeling > INO80 chromatin remodeling complex > ATPase component Ino80 (1):
Peaxi162Scf00130g00834

Chromatin organisation > nucleosome remodeling > INO80 chromatin remodeling complex > component ARP5 (3):
Peaxi162Scf00658g00847 Peaxi162Scf00685g00016 Peaxi162Scf00685g00122

Chromatin organisation > nucleosome remodeling > INO80 chromatin remodeling complex > component ARP8 (1):
Peaxi162Scf00232g00532

Chromatin organisation > nucleosome remodeling > INO80 chromatin remodeling complex > component IES6 (1):
Peaxi162Scf00359g00813

Chromatin organisation > nucleosome remodeling > INO80 chromatin remodeling complex > component IES2 (3):
Peaxi162Scf00673g00437, Peaxi162Scf00058g00268, Peaxi162Scf00691g00418
